Organism: Helicobacter muridarum. Proteins placed by automatic annotation (unreviewed entries).

Sub-pathway: D-glyceraldehyde 3-phosphate and beta-D-fructose 6-phosphate from D-ribose 5-phosphate and D-xylulose 5-phosphate (non-oxidative stage)
Step 2 of 3: transaldolase (EC 2.2.1.2). Genes: tal (NCTC12714_01768, A0A099U0N9)
  D-sedoheptulose 7-phosphate + D-glyceraldehyde 3-phosphate = D-erythrose 4-phosphate + beta-D-fructose 6-phosphate [RHEA:17053]

Pathway: pentose phosphate pathway (carbohydrate degradation) in Helicobacter muridarum.
